Pentose phosphate pathway in Paeniclostridium sordellii MGYG HGUT 00157
Subsystem of AGORA2 Paeniclostridium sordellii MGYG HGUT 00157, a genome-scale metabolic model of Paeniclostridium sordellii MGYG HGUT 00157, version 2.01. It holds 13 reactions and 15 genes.
Reactions are grouped by the subsystem they have in other AGORA2 strains.

reaction | equation | compartment | EC | gene rule | PMID
Deoxyribokinase | ATP + 2-deoxy-D-ribose => 2-deoxy-D-ribose 5-phosphate(2-) + ADP + proton | cytoplasm | 2.7.1.15 | Paeniclostridium_sordellii_MGYG_HGUT_00157__.RAST.CDS.2595 or Paeniclostridium_sordellii_MGYG_HGUT_00157__.RAST.CDS.3227 or Paeniclostridium_sordellii_MGYG_HGUT_00157__.RAST.CDS.3224 | -
2-Deoxy-D-ribose-5-phosphate acetaldehyde-lyase | 2-deoxy-D-ribose 5-phosphate(2-) <=> Acetaldehyde + Glyceraldehyde 3-phosphate | cytoplasm | 4.1.2.4 | Paeniclostridium_sordellii_MGYG_HGUT_00157__.RAST.CDS.137 or Paeniclostridium_sordellii_MGYG_HGUT_00157__.RAST.CDS.2036 | -
Transaldolase | Glyceraldehyde 3-phosphate + Sedoheptulose 7-phosphate <=> D-Erythrose 4-phosphate + D-Fructose 6-phosphate | cytoplasm | 2.2.1.2 | Paeniclostridium_sordellii_MGYG_HGUT_00157__.RAST.CDS.2033 or Paeniclostridium_sordellii_MGYG_HGUT_00157__.RAST.CDS.1517 | -
Sedoheptulose 1,7-bisphosphate D-glyceraldehyde-3-phosphate-lyase | Sedoheptulose 1,7-bisphosphate <=> Dihydroxyacetone phosphate + D-Erythrose 4-phosphate | cytoplasm | 4.1.2.13 | Paeniclostridium_sordellii_MGYG_HGUT_00157__.RAST.CDS.1135 | -
Transketolase | D-Erythrose 4-phosphate + D-xylulose 5-phosphate(2-) <=> D-Fructose 6-phosphate + Glyceraldehyde 3-phosphate | cytoplasm | 2.2.1.1 | Paeniclostridium_sordellii_MGYG_HGUT_00157__.RAST.CDS.1992 or Paeniclostridium_sordellii_MGYG_HGUT_00157__.RAST.CDS.1993 | -
Transketolase | alpha-D-Ribose 5-phosphate + D-xylulose 5-phosphate(2-) <=> Glyceraldehyde 3-phosphate + Sedoheptulose 7-phosphate | cytoplasm | 2.2.1.1 | Paeniclostridium_sordellii_MGYG_HGUT_00157__.RAST.CDS.1992 or Paeniclostridium_sordellii_MGYG_HGUT_00157__.RAST.CDS.1993 | -
ATPSedoheptulose 7-phosphate 1-phosphotransferase | ATP + Sedoheptulose 7-phosphate => ADP + proton + Sedoheptulose 1,7-bisphosphate | cytoplasm | 2.7.1.11 | Paeniclostridium_sordellii_MGYG_HGUT_00157__.RAST.CDS.423 | -
2-Deoxy-D-Ribose 1-Phosphate 1, 5-Phosphomutase Ec:5.4.2.7 | 2-Deoxy-D-ribose 1-phosphate <=> 2-deoxy-D-ribose 5-phosphate(2-) | cytoplasm | 5.4.2.7 | Paeniclostridium_sordellii_MGYG_HGUT_00157__.RAST.CDS.11 | -
Phosphopentomutase | alpha-D-Ribose 1-phosphate <=> alpha-D-Ribose 5-phosphate | cytoplasm | 5.4.2.-, 5.4.2.2, 5.4.2.7 | Paeniclostridium_sordellii_MGYG_HGUT_00157__.RAST.CDS.11 | -
Phosphoribosylpyrophosphate Synthetase | ATP + alpha-D-Ribose 5-phosphate <=> AMP + proton + 5-Phospho-alpha-D-ribose 1-diphosphate | cytoplasm | 2.7.6.1 | Paeniclostridium_sordellii_MGYG_HGUT_00157__.RAST.CDS.1014 | -
Ribose-5-Phosphate Isomerase | alpha-D-Ribose 5-phosphate <=> D-ribulose 5-phosphate(2-) | cytoplasm | 5.3.1.6 | Paeniclostridium_sordellii_MGYG_HGUT_00157__.RAST.CDS.1507 | -
Ribulose 5-Phosphate 3-Epimerase | D-ribulose 5-phosphate(2-) <=> D-xylulose 5-phosphate(2-) | cytoplasm | 5.1.3.1 | Paeniclostridium_sordellii_MGYG_HGUT_00157__.RAST.CDS.63 | -
Ribokinase | ATP + D-ribose => ADP + proton + alpha-D-Ribose 5-phosphate | cytoplasm | 2.7.1.15 | Paeniclostridium_sordellii_MGYG_HGUT_00157__.RAST.CDS.2595 or Paeniclostridium_sordellii_MGYG_HGUT_00157__.RAST.CDS.3227 or Paeniclostridium_sordellii_MGYG_HGUT_00157__.RAST.CDS.3224 | -